SENP2
Organism: Homo sapiens

Predicted complexes listed under this subunit:
- NDC1, SENP2 [hu.MAP3]
- NUP35, SENP2 [hu.MAP3]
- NUP35, NDC1, SENP2 [hu.MAP3]